Aromatic Acid Breakdown in Gulbenkiania indica DSM 17901
Subsystem of EMBL GEMs Gulbenkiania indica DSM 17901, a genome-scale metabolic model of Gulbenkiania indica DSM 17901. It holds 3 reactions and 2 genes.
The model file names no subsystems; reactions are grouped by the subsystem or pathway that their identifiers have in BiGG, VMH, KEGG or MetaCyc, so a group may be only a fragment of its pathway.

- H+ [periplasm] + 3 Hydroxyphenylacetic acid [periplasm] → H+ [cytosol] + 3 Hydroxyphenylacetic acid [cytosol]. HPA permease, encoded by WP_054286577.1.
- H+ + NADH + O2 + 3 Hydroxyphenylacetic acid → H2O + NAD+ + 3-4-Dihydroxyphenylacetate in the cytosol. HPA monooxygenase (EC 1.14.14.9), no gene assigned.
- Phenylacetic acid [extracellular space] ⇌ Phenylacetic acid [periplasm]. Phenylacetic acid transport via outer membrane porin, encoded by WP_055434053.1.